Organism: Arachis duranensis

Inferred computationally, by protein orthology, from the curated rice pathway; names of forms and residue numbers follow that pathway's proteins.

Steps in order:

Reaction 1: 8-amino-7-oxononanoate synthase
Equation: pimeloyl-CoA + L-Ala → 7-keto-8-aminopelargonate + CO2 + CoA-SH
Takes place in: cytosol
Catalyst: 8-amino-7-oxononanoate synthase, 8-amino-7-oxononanoate synthase activity (EC 2.3.1.47)
Where:
  L-Ala = L-alanine zwitterion
  7-keto-8-aminopelargonate = 8-amino-7-oxononanoic acid
  CoA-SH = coenzyme A(4-)
  8-amino-7-oxononanoate synthase = any of Homologues of aminotransferase (LOC_OS02G56300.1), Homologues of Threonine aldolase, Aradu.Z0VUN
  Homologues of aminotransferase (LOC_OS02G56300.1) = any of Aradu.VW3L1, Aradu.QKR9Q
  Homologues of Threonine aldolase = any of Aradu.8LV0D, Aradu.Q64BX
Followed by: step 2

Reaction 2: adenosylmethionine--8-amino-7-oxononanoate aminotransferase
Equation: 7-keto-8-aminopelargonate + AdoMet → S-adenosyl-4-methylthio-2-oxobutanoate + 7,8-diaminopelargonate
Takes place in: cytosol
Catalyst: adenosylmethionine--8-amino-7-oxononanoate transaminase, S-adenosyl-L-methionine:8-amino-7-oxononanoate transaminase activity (EC 2.6.1.62)
Where:
  AdoMet = S-adenosyl-L-methionine zwitterion
  S-adenosyl-4-methylthio-2-oxobutanoate = S-adenosyl-4-methylthio-2-oxobutanoic acid
  7,8-diaminopelargonate = 7,8-diaminononanoic acid
  adenosylmethionine--8-amino-7-oxononanoate transaminase = any of Aradu.YG7ID, Homologues of aminotransferase (LOC_OS05G39770.1), Homologues of aminotransferase (LOC_OS03G44150), Aradu.I4J3Q
  Homologues of aminotransferase (LOC_OS05G39770.1) = any of Aradu.H1QS5, Aradu.B29D3, Aradu.ZE3IA
  Homologues of aminotransferase (LOC_OS03G44150) = any of Aradu.CV8C4, Aradu.B8U61, Aradu.YU82F

Reaction 3: biotin synthase
Equation: a sulfurated sulfur donor + a sulfur donor + dethiobiotin → an unsulfurated sulfur acceptor + 9-mercaptodethiobiotin
Takes place in: cytosol
Catalyst: Aradu.P0J2M, biotin synthase activity (EC 2.8.1.6)
Followed by: step 4

Reaction 4: biotin synthase
Equation: 9-mercaptodethiobiotin → Btn
Takes place in: cytosol
Catalyst: Aradu.P0J2M, biotin synthase activity (EC 2.8.1.6)
Where:
  Btn = biotin

Genes (14): Aradu.8LV0D, Aradu.B29D3, Aradu.B8U61, Aradu.CV8C4, Aradu.H1QS5, Aradu.I4J3Q, Aradu.P0J2M, Aradu.Q64BX, Aradu.QKR9Q, Aradu.VW3L1, Aradu.YG7ID, Aradu.YU82F, Aradu.Z0VUN, Aradu.ZE3IA

These steps make up the pathway: Biotin biosynthesis II
Plant Reactome R-ADU-1119610; GO: biotin biosynthetic process (GO:0009102)

Parent pathway: Cofactor biosyntheses